Organism: Bubo bubo. Proteins placed by automatic annotation (unreviewed entries).

Member: carnitine O-palmitoyltransferase (EC 2.3.1.21). Genes: ENSBOBG00000008092.1 (A0A8C0FBZ0)
  (R)-carnitine + hexadecanoyl-CoA = O-hexadecanoyl-(R)-carnitine + CoA [RHEA:12661]
Member: carnitine O-palmitoyltransferase (EC 2.3.1.21); carnitine O-octanoyltransferase (EC 2.3.1.137). Genes: ENSBOBG00000004024.1 (A0A8C0I9Z2)
  (R)-carnitine + hexadecanoyl-CoA = O-hexadecanoyl-(R)-carnitine + CoA [RHEA:12661]
  octanoyl-CoA + (R)-carnitine = O-octanoyl-(R)-carnitine + CoA [RHEA:17177]
  4,8-dimethylnonanoyl-CoA + (R)-carnitine = O-4,8-dimethylnonanoyl-(R)-carnitine + CoA [RHEA:44860]
  decanoyl-CoA + (R)-carnitine = O-decanoyl-(R)-carnitine + CoA [RHEA:44828]
  (R)-carnitine + octadecanoyl-CoA = O-octadecanoyl-(R)-carnitine + CoA [RHEA:44840]
  dodecanoyl-CoA + (R)-carnitine = O-dodecanoyl-R-carnitine + CoA [RHEA:40279]
  (R)-carnitine + (9Z)-octadecenoyl-CoA = O-(9Z)-octadecenoyl-(R)-carnitine + CoA [RHEA:44856]
  eicosanoyl-CoA + (R)-carnitine = O-eicosanoyl-(R)-carnitine + CoA [RHEA:44844]
  tetradecanoyl-CoA + (R)-carnitine = O-tetradecanoyl-(R)-carnitine + CoA [RHEA:44832]
  (9Z)-tetradecenoyl-CoA + (R)-carnitine = O-(9Z)-tetradecenoyl-(R)-carnitine + CoA [RHEA:44848]
  (5Z)-tetradecenoyl-CoA + (R)-carnitine = O-(5Z)-tetradecenoyl-(R)-carnitine + CoA [RHEA:44852]
Member: enoyl-CoA hydratase (EC 4.2.1.17); long-chain-3-hydroxyacyl-CoA dehydrogenase (EC 1.1.1.211). Genes: ENSBOBG00000013677.1 (A0A8C0FV91)
  a (3S)-3-hydroxyacyl-CoA = a (2E)-enoyl-CoA + H2O [RHEA:16105]
  a 4-saturated-(3S)-3-hydroxyacyl-CoA = a (3E)-enoyl-CoA + H2O [RHEA:20724]
  (3S)-hydroxyhexadecanoyl-CoA + NAD(+) = 3-oxohexadecanoyl-CoA + NADH + H(+) [RHEA:31159]
  (3S)-hydroxydecanoyl-CoA + NAD(+) = 3-oxodecanoyl-CoA + NADH + H(+) [RHEA:31187]
  (3S)-hydroxyhexadecanoyl-CoA = (2E)-hexadecenoyl-CoA + H2O [RHEA:31163]
  (3S)-hydroxyoctanoyl-CoA + NAD(+) = 3-oxooctanoyl-CoA + NADH + H(+) [RHEA:31195]
  (3S)-hydroxytetradecanoyl-CoA + NAD(+) = 3-oxotetradecanoyl-CoA + NADH + H(+) [RHEA:31167]
  (3S)-3-hydroxydodecanoyl-CoA + NAD(+) = 3-oxododecanoyl-CoA + NADH + H(+) [RHEA:31179]
  (3S)-3-hydroxydodecanoyl-CoA = (2E)-dodecenoyl-CoA + H2O [RHEA:31075]
  (3S)-hydroxyoctanoyl-CoA = (2E)-octenoyl-CoA + H2O [RHEA:31199]
  1'-[1,2-di-(9Z,12Z-octadecadienoyl)-sn-glycero-3-phospho]-3'-[1-(9Z,12Z-octadecadienoyl)-sn-glycero-3-phospho]-glycerol + hexadecanoyl-CoA = 1'-[1,2-di-(9Z,12Z-octadecadienoyl)-sn-glycero-3-phospho]-3'-[1-(9Z,12Z-octadecadienoyl)-2-hexadecanoyl-sn-glycero-3-phospho]-glycerol + CoA [RHEA:43680]
  1'-[1,2-di-(9Z,12Z-octadecadienoyl)-sn-glycero-3-phospho]-3'-[1-(9Z,12Z-octadecadienoyl)-sn-glycero-3-phospho]-glycerol + (9Z,12Z)-octadecadienoyl-CoA = 1',3'-bis-[1,2-di-(9Z,12Z-octadecadienoyl)-sn-glycero-3-phospho]-glycerol + CoA [RHEA:43672]
  a long-chain (3S)-3-hydroxy fatty acyl-CoA + NAD(+) = a long-chain 3-oxo-fatty acyl-CoA + NADH + H(+) [RHEA:52656]
  1'-[1,2-di-(9Z,12Z-octadecadienoyl)-sn-glycero-3-phospho]-3'-[1-(9Z,12Z-octadecadienoyl)-sn-glycero-3-phospho]-glycerol + (9Z)-octadecenoyl-CoA = 1'-[1,2-di-(9Z,12Z-octadecadienoyl)-sn-glycero-3-phospho]-3'-[1-(9Z,12Z-octadecadienoyl)-2-(9Z-octadecenoyl)-sn-glycero-3-phospho]-glycerol + CoA [RHEA:43676]
Member: enoyl-CoA hydratase (EC 4.2.1.17); long-chain-3-hydroxyacyl-CoA dehydrogenase (EC 1.1.1.211). Genes: ENSBOBG00000013677.1 (A0A8C0FVA2)
  a (3S)-3-hydroxyacyl-CoA = a (2E)-enoyl-CoA + H2O [RHEA:16105]
  a 4-saturated-(3S)-3-hydroxyacyl-CoA = a (3E)-enoyl-CoA + H2O [RHEA:20724]
  (3S)-hydroxyhexadecanoyl-CoA + NAD(+) = 3-oxohexadecanoyl-CoA + NADH + H(+) [RHEA:31159]
  (3S)-hydroxydecanoyl-CoA + NAD(+) = 3-oxodecanoyl-CoA + NADH + H(+) [RHEA:31187]
  (3S)-hydroxyhexadecanoyl-CoA = (2E)-hexadecenoyl-CoA + H2O [RHEA:31163]
  (3S)-hydroxyoctanoyl-CoA + NAD(+) = 3-oxooctanoyl-CoA + NADH + H(+) [RHEA:31195]
  (3S)-hydroxytetradecanoyl-CoA + NAD(+) = 3-oxotetradecanoyl-CoA + NADH + H(+) [RHEA:31167]
  (3S)-3-hydroxydodecanoyl-CoA + NAD(+) = 3-oxododecanoyl-CoA + NADH + H(+) [RHEA:31179]
  (3S)-hydroxyoctanoyl-CoA = (2E)-octenoyl-CoA + H2O [RHEA:31199]
  (3S)-3-hydroxydodecanoyl-CoA = (2E)-dodecenoyl-CoA + H2O [RHEA:31075]
  a long-chain (3S)-3-hydroxy fatty acyl-CoA + NAD(+) = a long-chain 3-oxo-fatty acyl-CoA + NADH + H(+) [RHEA:52656]
  1'-[1,2-di-(9Z,12Z-octadecadienoyl)-sn-glycero-3-phospho]-3'-[1-(9Z,12Z-octadecadienoyl)-sn-glycero-3-phospho]-glycerol + (9Z,12Z)-octadecadienoyl-CoA = 1',3'-bis-[1,2-di-(9Z,12Z-octadecadienoyl)-sn-glycero-3-phospho]-glycerol + CoA [RHEA:43672]
  1'-[1,2-di-(9Z,12Z-octadecadienoyl)-sn-glycero-3-phospho]-3'-[1-(9Z,12Z-octadecadienoyl)-sn-glycero-3-phospho]-glycerol + (9Z)-octadecenoyl-CoA = 1'-[1,2-di-(9Z,12Z-octadecadienoyl)-sn-glycero-3-phospho]-3'-[1-(9Z,12Z-octadecadienoyl)-2-(9Z-octadecenoyl)-sn-glycero-3-phospho]-glycerol + CoA [RHEA:43676]
  1'-[1,2-di-(9Z,12Z-octadecadienoyl)-sn-glycero-3-phospho]-3'-[1-(9Z,12Z-octadecadienoyl)-sn-glycero-3-phospho]-glycerol + hexadecanoyl-CoA = 1'-[1,2-di-(9Z,12Z-octadecadienoyl)-sn-glycero-3-phospho]-3'-[1-(9Z,12Z-octadecadienoyl)-2-hexadecanoyl-sn-glycero-3-phospho]-glycerol + CoA [RHEA:43680]
Member: enoyl-CoA hydratase (EC 4.2.1.17); long-chain-3-hydroxyacyl-CoA dehydrogenase (EC 1.1.1.211). Genes: ENSBOBG00000013677.1 (A0A8C0IIP6)
  a (3S)-3-hydroxyacyl-CoA = a (2E)-enoyl-CoA + H2O [RHEA:16105]
  a 4-saturated-(3S)-3-hydroxyacyl-CoA = a (3E)-enoyl-CoA + H2O [RHEA:20724]
  (3S)-hydroxyhexadecanoyl-CoA + NAD(+) = 3-oxohexadecanoyl-CoA + NADH + H(+) [RHEA:31159]
  (3S)-hydroxydecanoyl-CoA + NAD(+) = 3-oxodecanoyl-CoA + NADH + H(+) [RHEA:31187]
  (3S)-hydroxyhexadecanoyl-CoA = (2E)-hexadecenoyl-CoA + H2O [RHEA:31163]
  (3S)-hydroxyoctanoyl-CoA + NAD(+) = 3-oxooctanoyl-CoA + NADH + H(+) [RHEA:31195]
  (3S)-hydroxytetradecanoyl-CoA + NAD(+) = 3-oxotetradecanoyl-CoA + NADH + H(+) [RHEA:31167]
  (3S)-3-hydroxydodecanoyl-CoA + NAD(+) = 3-oxododecanoyl-CoA + NADH + H(+) [RHEA:31179]
  (3S)-hydroxyoctanoyl-CoA = (2E)-octenoyl-CoA + H2O [RHEA:31199]
  (3S)-3-hydroxydodecanoyl-CoA = (2E)-dodecenoyl-CoA + H2O [RHEA:31075]
  a long-chain (3S)-3-hydroxy fatty acyl-CoA + NAD(+) = a long-chain 3-oxo-fatty acyl-CoA + NADH + H(+) [RHEA:52656]
  1'-[1,2-di-(9Z,12Z-octadecadienoyl)-sn-glycero-3-phospho]-3'-[1-(9Z,12Z-octadecadienoyl)-sn-glycero-3-phospho]-glycerol + (9Z,12Z)-octadecadienoyl-CoA = 1',3'-bis-[1,2-di-(9Z,12Z-octadecadienoyl)-sn-glycero-3-phospho]-glycerol + CoA [RHEA:43672]
  1'-[1,2-di-(9Z,12Z-octadecadienoyl)-sn-glycero-3-phospho]-3'-[1-(9Z,12Z-octadecadienoyl)-sn-glycero-3-phospho]-glycerol + hexadecanoyl-CoA = 1'-[1,2-di-(9Z,12Z-octadecadienoyl)-sn-glycero-3-phospho]-3'-[1-(9Z,12Z-octadecadienoyl)-2-hexadecanoyl-sn-glycero-3-phospho]-glycerol + CoA [RHEA:43680]
  1'-[1,2-di-(9Z,12Z-octadecadienoyl)-sn-glycero-3-phospho]-3'-[1-(9Z,12Z-octadecadienoyl)-sn-glycero-3-phospho]-glycerol + (9Z)-octadecenoyl-CoA = 1'-[1,2-di-(9Z,12Z-octadecadienoyl)-sn-glycero-3-phospho]-3'-[1-(9Z,12Z-octadecadienoyl)-2-(9Z-octadecenoyl)-sn-glycero-3-phospho]-glycerol + CoA [RHEA:43676]
Member: enoyl-CoA hydratase (EC 4.2.1.17); long-chain-3-hydroxyacyl-CoA dehydrogenase (EC 1.1.1.211). Genes: ENSBOBG00000013677.1 (A0A8C0FSR3)
  a (3S)-3-hydroxyacyl-CoA = a (2E)-enoyl-CoA + H2O [RHEA:16105]
  a 4-saturated-(3S)-3-hydroxyacyl-CoA = a (3E)-enoyl-CoA + H2O [RHEA:20724]
  (3S)-hydroxyhexadecanoyl-CoA + NAD(+) = 3-oxohexadecanoyl-CoA + NADH + H(+) [RHEA:31159]
  (3S)-hydroxydecanoyl-CoA + NAD(+) = 3-oxodecanoyl-CoA + NADH + H(+) [RHEA:31187]
  (3S)-hydroxyhexadecanoyl-CoA = (2E)-hexadecenoyl-CoA + H2O [RHEA:31163]
  (3S)-hydroxyoctanoyl-CoA + NAD(+) = 3-oxooctanoyl-CoA + NADH + H(+) [RHEA:31195]
  (3S)-3-hydroxydodecanoyl-CoA + NAD(+) = 3-oxododecanoyl-CoA + NADH + H(+) [RHEA:31179]
  (3S)-hydroxytetradecanoyl-CoA + NAD(+) = 3-oxotetradecanoyl-CoA + NADH + H(+) [RHEA:31167]
  (3S)-hydroxyoctanoyl-CoA = (2E)-octenoyl-CoA + H2O [RHEA:31199]
  (3S)-3-hydroxydodecanoyl-CoA = (2E)-dodecenoyl-CoA + H2O [RHEA:31075]
  a long-chain (3S)-3-hydroxy fatty acyl-CoA + NAD(+) = a long-chain 3-oxo-fatty acyl-CoA + NADH + H(+) [RHEA:52656]
  1'-[1,2-di-(9Z,12Z-octadecadienoyl)-sn-glycero-3-phospho]-3'-[1-(9Z,12Z-octadecadienoyl)-sn-glycero-3-phospho]-glycerol + (9Z,12Z)-octadecadienoyl-CoA = 1',3'-bis-[1,2-di-(9Z,12Z-octadecadienoyl)-sn-glycero-3-phospho]-glycerol + CoA [RHEA:43672]
  1'-[1,2-di-(9Z,12Z-octadecadienoyl)-sn-glycero-3-phospho]-3'-[1-(9Z,12Z-octadecadienoyl)-sn-glycero-3-phospho]-glycerol + (9Z)-octadecenoyl-CoA = 1'-[1,2-di-(9Z,12Z-octadecadienoyl)-sn-glycero-3-phospho]-3'-[1-(9Z,12Z-octadecadienoyl)-2-(9Z-octadecenoyl)-sn-glycero-3-phospho]-glycerol + CoA [RHEA:43676]
  1'-[1,2-di-(9Z,12Z-octadecadienoyl)-sn-glycero-3-phospho]-3'-[1-(9Z,12Z-octadecadienoyl)-sn-glycero-3-phospho]-glycerol + hexadecanoyl-CoA = 1'-[1,2-di-(9Z,12Z-octadecadienoyl)-sn-glycero-3-phospho]-3'-[1-(9Z,12Z-octadecadienoyl)-2-hexadecanoyl-sn-glycero-3-phospho]-glycerol + CoA [RHEA:43680]
Member: enoyl-CoA hydratase (EC 4.2.1.17); long-chain-3-hydroxyacyl-CoA dehydrogenase (EC 1.1.1.211). Genes: ENSBOBG00000013677.1 (A0A8C0FVB3)
  a (3S)-3-hydroxyacyl-CoA = a (2E)-enoyl-CoA + H2O [RHEA:16105]
  a 4-saturated-(3S)-3-hydroxyacyl-CoA = a (3E)-enoyl-CoA + H2O [RHEA:20724]
  (3S)-hydroxyhexadecanoyl-CoA + NAD(+) = 3-oxohexadecanoyl-CoA + NADH + H(+) [RHEA:31159]
  (3S)-hydroxydecanoyl-CoA + NAD(+) = 3-oxodecanoyl-CoA + NADH + H(+) [RHEA:31187]
  (3S)-hydroxyoctanoyl-CoA + NAD(+) = 3-oxooctanoyl-CoA + NADH + H(+) [RHEA:31195]
  (3S)-hydroxyhexadecanoyl-CoA = (2E)-hexadecenoyl-CoA + H2O [RHEA:31163]
  (3S)-3-hydroxydodecanoyl-CoA + NAD(+) = 3-oxododecanoyl-CoA + NADH + H(+) [RHEA:31179]
  (3S)-hydroxyoctanoyl-CoA = (2E)-octenoyl-CoA + H2O [RHEA:31199]
  (3S)-hydroxytetradecanoyl-CoA + NAD(+) = 3-oxotetradecanoyl-CoA + NADH + H(+) [RHEA:31167]
  (3S)-3-hydroxydodecanoyl-CoA = (2E)-dodecenoyl-CoA + H2O [RHEA:31075]
  a long-chain (3S)-3-hydroxy fatty acyl-CoA + NAD(+) = a long-chain 3-oxo-fatty acyl-CoA + NADH + H(+) [RHEA:52656]
  1'-[1,2-di-(9Z,12Z-octadecadienoyl)-sn-glycero-3-phospho]-3'-[1-(9Z,12Z-octadecadienoyl)-sn-glycero-3-phospho]-glycerol + (9Z,12Z)-octadecadienoyl-CoA = 1',3'-bis-[1,2-di-(9Z,12Z-octadecadienoyl)-sn-glycero-3-phospho]-glycerol + CoA [RHEA:43672]
  1'-[1,2-di-(9Z,12Z-octadecadienoyl)-sn-glycero-3-phospho]-3'-[1-(9Z,12Z-octadecadienoyl)-sn-glycero-3-phospho]-glycerol + (9Z)-octadecenoyl-CoA = 1'-[1,2-di-(9Z,12Z-octadecadienoyl)-sn-glycero-3-phospho]-3'-[1-(9Z,12Z-octadecadienoyl)-2-(9Z-octadecenoyl)-sn-glycero-3-phospho]-glycerol + CoA [RHEA:43676]
  1'-[1,2-di-(9Z,12Z-octadecadienoyl)-sn-glycero-3-phospho]-3'-[1-(9Z,12Z-octadecadienoyl)-sn-glycero-3-phospho]-glycerol + hexadecanoyl-CoA = 1'-[1,2-di-(9Z,12Z-octadecadienoyl)-sn-glycero-3-phospho]-3'-[1-(9Z,12Z-octadecadienoyl)-2-hexadecanoyl-sn-glycero-3-phospho]-glycerol + CoA [RHEA:43680]
Member: carnitine O-octanoyltransferase (EC 2.3.1.137). Genes: ENSBOBG00000011220.1 (A0A8C0FEK8)
  octanoyl-CoA + (R)-carnitine = O-octanoyl-(R)-carnitine + CoA [RHEA:17177]
  4,8-dimethylnonanoyl-CoA + (R)-carnitine = O-4,8-dimethylnonanoyl-(R)-carnitine + CoA [RHEA:44860]
Member. Genes: ENSBOBG00000013677.1 (A0A8C0FQ81)
  (3S)-hydroxyhexadecanoyl-CoA + NAD(+) = 3-oxohexadecanoyl-CoA + NADH + H(+) [RHEA:31159]
  (3S)-hydroxydecanoyl-CoA + NAD(+) = 3-oxodecanoyl-CoA + NADH + H(+) [RHEA:31187]
  (3S)-hydroxyhexadecanoyl-CoA = (2E)-hexadecenoyl-CoA + H2O [RHEA:31163]
Other members. Genes: ENSBOBG00000001357.1 (A0A8C0ED86)

Pathway: fatty acid beta-oxidation (lipid metabolism) in Bubo bubo.
